Tdrd7
Organism: Mus musculus (translated from human by orthology)
Identifier: Q8K1H1
Protein name: Tudor domain-containing protein 7

Regulation collected from pathway and interaction resources:
- Cdk17 (Cyclin-dependent kinase 17) acts on Tdrd7 [HINT, HPRD, PhosphoPoint, SPIKE; PMID 10727952, 14603251, 16713569]
- Foxp3 (Forkhead box protein P3) regulates transcription of Tdrd7 [HTRIdb; PMID 20554955]
- Binding partners, no direction known: Atxn2 [HPRD, SPIKE; PMID 16713569]; Cdkn2b [InnateDB, Lit-BM-17; PMID 21988832]; Gabpb1 [HINT, HPRD, IntAct, SPIKE; PMID 33961781, 16189514, 25416956, 16713569]; Tacc1 [HPRD, Lit-BM-17, SPIKE; PMID 14603251, 17145710]